Chromatin organisation > nucleosome remodeling > SWI/SNF chromatin remodeling complexes > plant-specific components > component LUH
Lupinus albus, MapMan bin assignment (PLAZA 5.0)

Identifier: 12.4.1.3.4
Parent bin: Chromatin organisation > nucleosome remodeling > SWI/SNF chromatin remodeling complexes > plant-specific components

Genes assigned to this bin (12):
- Lalb_Chr01g0010231
- Lalb_Chr01g0022361
- Lalb_Chr03g0036201
- Lalb_Chr03g0041761
- Lalb_Chr03g0041771
- Lalb_Chr08g0243861
- Lalb_Chr11g0063901
- Lalb_Chr12g0209701
- Lalb_Chr13g0302231
- Lalb_Chr15g0089741
- Lalb_Chr18g0059521
- Lalb_Chr23g0268871
